# Amino acid metabolism > degradation > branched-chain amino acid > branched-chain aminotransferase (BCAT)

Organism: Ceratophyllum demersum
Source: MapMan bin assignment (PLAZA 5.0)

Genes assigned to this bin (4):
- CDE02G4321
- CDE04G0326
- CDE04G2477
- CDE07G0390

Identifier: 4.2.7.1
Parent bin: Amino acid metabolism > degradation > branched-chain amino acid
